EMBL GEMs Clostridium uliginosum DSM 12992: Exchange and demand reactions
Organism: Clostridium uliginosum DSM 12992
160 reactions.

Boundary reactions, extracellular space, both ways: D-Glucose; H2O; 2',3'-Cyclic AMP; 2',3'-Cyclic CMP; 2',3'-Cyclic GMP; 2',3'-Cyclic UMP; H+; 2 Hydroxymethyl phenol; 2-Phosphoglycolate; L-Leucine; 3-Methylbutanoic acid; L-alanine-D-glutamate-meso-2,6-diaminoheptanedioate; L-Alanine; Chloride; 5-Methylthio-D-ribose; Dextrin; L-Arabinose; Acetoacetate; Acetaldehyde; N-Acetyl-D-glucosamine; Acetate; Phosphate; Riboflavin; Adenosine; Ammonium; Adenine; 2-Oxoglutarate; L-Malate; D-Alanyl-D-alanine; L-Cysteine; D-Alanine; L-Glutamine; Glycine; L-Serine; L-Threonine; L-Arginine; Cys-Gly; Maltose; Maltotriose; N-Acetyl-D-glucosamine(anhydrous)N-Acetylmuramic acid; Fe3+; Arbutin; L-Lysine; Ornithine; L-Ascorbate; L-Aspartate; Arsenite; Arsenate; Potassium; L-Proline; Cellobiose; Methanol; Alpha Methyl D glucoside; Beta Methylglucoside; Butanol; Butyrate (n-C4:0); Benzoate; Calcium; 1,5-Diaminopentane; Citrate; Magnesium; Mn2+; Co2+; Zinc; Succinate; Formate; CO2; Cu2+; O2; L-Glutamate; Cytidine; Deoxyadenosine; Decanoate (n-C10:0); Deoxycytidine; D-Lactate; Deoxyribose; D-Serine; Deoxyuridine; Ethanolamine; Ethanol; H2; Fe2+; Enterochelin; Fe-enterobactin; Folate; D-Fructose; Fumarate; D-Galactose; Galactitol; D-Gluconate; D Gluconate; D-Glucuronate; Glycerol 3-phosphate; Glycolate; Glycerol; Guanine; Hydrogen sulfide; Protoheme; L-Histidine; 4-Hydroxyphenylacetate; Hydroquinone; Hypoxanthine; Hexanoate (n-C6:0); Taurine; L-Isoleucine; Myo-Inositol; L-alanine-L-glutamate; D-Mannose; Two linked disacharide pentapeptide murein units (uncrosslinked, middle of chain); Two disacharide linked murein units, pentapeptide crosslinked tetrapeptide (A2pm->D-ala) (middle of chain); Two disacharide linked murein units, pentapeptide corsslinked tripeptide (A2pm->A2pm) (middle of chain); Three linked disacharide pentapeptide murein units (uncrosslinked, middle of chain); Three disacharide linked murein units (pentapeptide crosslinked tetrapeptide (A2pm->D-ala) tetrapeptide corsslinked tetrapeptide (A2pm->D-ala)) (middle of chain); Two disacharide linked murein units, tetrapeptide corsslinked tetrapeptide (A2pm->D-ala) (middle of chain); Three disacharide linked murein units (tetrapeptide crosslinked tetrapeptide (A2pm->D-ala) & tetrapeptide corsslinked tetrapeptide (A2pm->D-ala)) (middle of chain); Two linked disacharide pentapeptide and tetrapeptide murein units (uncrosslinked, middle of chain); Two linked disacharide tetrapeptide murein units (uncrosslinked, middle of chain); Two linked disacharide tetrapeptide and tripeptide murein units (uncrosslinked, middle of chain); Two linked disacharide pentapeptide and tripeptide murein units (uncrosslinked, middle of chain); L-Methionine; L Methionine S oxide; L methionine R oxide; Undecaprenyl-diphospho-N-acetylmuramoyl-(N-acetylglucosamine)-L-ala-D-glu-meso-2,6-diaminopimeloyl-D-ala-D-ala; Undecaprenyl diphosphate; Nitrogen; NMN; Nitrite; Nitrate; Nitric oxide; Uridine; Octanoate (n-C8:0); Phenylacetic acid; Propionate (n-C3:0); L-Prolinylglycine; Putrescine; Pullulan (n=1200 repeat units, alpha-1,4 and alph-1,6 bounds); Pyruvate; Sulfate; L-Tryptophan; L-Valine; Raffinose; Spermidine; Urea; D-Ribose; Salicin; D-Sorbitol; Sulfur; Sucrose; L-tartrate; Thymidine.
Boundary reactions, extracellular space, both ways: Toluene; Trehalose; Undecaprenyl phosphate; Uracil; Xanthine; D-Xylose.
Boundary reactions, cytosol, leaves the system: 4-Hydroxy-benzyl alcohol; 5'-deoxyribose; 4-hydroxy-5-methyl-3(2H)-furanone; Siroheme.